# RNF130
Organism: Homo sapiens
Evidence: text mining, prediction, high-throughput screens or automatic expansion of pathway diagrams; not curated as such by hand
Identifier: Q86XS8
Protein name: E3 ubiquitin-protein ligase RNF130

Text-mined or predicted regulation:
1. Transcription factors without a cited paper, each regulates transcription of RNF130: CEBPA, CTCF, E2F1, EGR1, ETS1, FOS, FOXA1, GATA3, HNF4A, MITF, PRDM14, RUNX1, SPI1, TAL1, TFAP2C [PAZAR, DoRothEA confidence D]; E2F6, MAX, NR3C1 [ENCODE-proximal]; FOXJ2, SMAD4, ZNF197 [ReMap, DoRothEA confidence D]; STAT1 [HOCOMOCO, PAZAR, DoRothEA confidence C]